L-kynurenine degradation in Mycosarcoma maydis

Class: Amino-acid degradation. Proteins placed by automatic annotation (unreviewed entries).

Sub-pathway: L-alanine and anthranilate from L-kynurenine
Step 1 of 1: kynureninase (EC 3.7.1.3). Genes: BNA5 (UMAG_04846, A0A0D1DQV3)
  L-kynurenine + H2O = anthranilate + L-alanine + H(+) [RHEA:16813]
  3-hydroxy-L-kynurenine + H2O = 3-hydroxyanthranilate + L-alanine + H(+) [RHEA:25143]
